Organism: Lolium perenne

Inferred computationally, by protein orthology, from the curated rice pathway; names of forms and residue numbers follow that pathway's proteins.

Steps:

Step 1: Transcription of OsETR2
Outputs: KYUSg_contig_1181.1032
Compartment: nucleoplasm

Members (1): KYUSg_contig_1181.1032

Name of the pathway: Ethylene mediated signaling
Plant Reactome R-LPR-5225756; GO: ethylene-activated signaling pathway (GO:0009873)

Part of: Ethylene biosynthesis and signaling